Organism: Myxococcus stipitatus DSM 14675. Proteins placed by automatic annotation (unreviewed entries).

Sub-pathway: UDP-alpha-D-glucuronate from UDP-alpha-D-glucose
Step 1 of 1: UDP-glucose 6-dehydrogenase (EC 1.1.1.22). Genes: MYSTI_01094 (L7U2P9)
  UDP-alpha-D-glucose + 2 NAD(+) + H2O = UDP-alpha-D-glucuronate + 2 NADH + 3 H(+) [RHEA:23596]

Pathway: UDP-alpha-D-glucuronate biosynthesis (nucleotide-sugar biosynthesis) in Myxococcus stipitatus DSM 14675.
